A KEGG organism pathway
Organism: Blautia liquoris (Prokaryotes > Bacteria > Clostridia > Blautia)
Genes are placed on KEGG's reference pathway by orthology. The organism may not use every step.
Only part of this genome's gene assignments is listed here.

## Reactions
L-Alanine <=> D-Alanine (R00401, EC 5.1.1.1). Catalysed by alanine racemase: alr (INP51_14230).
D-Alanine => D-Alanyl-D-alanine. ATP + 2 D-Alanine <=> ADP + Orthophosphate + D-Alanyl-D-alanine (R01150, EC 6.3.2.4). Catalysed by D-alanine-D-alanine ligase: INP51_01520.
D-Glutamate => UDP-N-acetylmuramoyl-L-alanyl-D-glutamate. ATP + UDP-N-acetylmuramoyl-L-alanine + D-Glutamate <=> ADP + Orthophosphate + UDP-N-acetylmuramoyl-L-alanyl-D-glutamate (R02783, EC 6.3.2.9). Catalysed by UDP-N-acetylmuramoylalanine--D-glutamate ligase: murD (INP51_04560).
N-Acetyl-D-glutamate <=> N-Acetyl-L-glutamate (R13097, EC 5.1.1.25). Catalysed by L-Ala-D/L-Glu epimerase / N-acetyl-D-glutamate racemase: INP51_00790.
LL-2,6-Diaminoheptanedioate <=> meso-2,6-Diaminoheptanedioate (R02735, EC 5.1.1.7). Catalysed by diaminopimelate epimerase: INP51_00620.
meso-2,6-Diaminoheptanedioate => L-Lysine. meso-2,6-Diaminoheptanedioate <=> L-Lysine + CO2 (R00451, EC 4.1.1.20). Catalysed by diaminopimelate decarboxylase: INP51_03480, INP51_11385.

The pathway described above: D-Amino acid metabolism - Blautia liquoris
KEGG pathway bliq00470
Class: Metabolism > Metabolism of other amino acids
